Isopentenyl diphosphate biosynthesis via DXP pathway in Galbitalea soli

Class: Isoprenoid biosynthesis. Proteins placed by automatic annotation (unreviewed entries).

Sub-pathway: isopentenyl diphosphate from 1-deoxy-D-xylulose 5-phosphate
Step 1 of 6: 1-deoxy-D-xylulose-5-phosphate reductoisomerase (EC 1.1.1.267). Genes: dxr (G3T37_03535, A0A7C9TQN7)
  2-C-methyl-D-erythritol 4-phosphate + NADP(+) = 1-deoxy-D-xylulose 5-phosphate + NADPH + H(+) [RHEA:13717]
Step 3 of 6: 4-(cytidine 5'-diphospho)-2-C-methyl-D-erythritol kinase (EC 2.7.1.148). Genes: ispE (G3T37_05320, A0A7C9PMG4)
  4-CDP-2-C-methyl-D-erythritol + ATP = 4-CDP-2-C-methyl-D-erythritol 2-phosphate + ADP + H(+) [RHEA:18437]
Step 4 of 6: 2-C-methyl-D-erythritol 2,4-cyclodiphosphate synthase (EC 4.6.1.12); 2-C-methyl-D-erythritol 4-phosphate cytidylyltransferase (EC 2.7.7.60). Genes: ispDF (G3T37_13345, A0A7C9TRN7)
  4-CDP-2-C-methyl-D-erythritol 2-phosphate = 2-C-methyl-D-erythritol 2,4-cyclic diphosphate + CMP [RHEA:23864]
  2-C-methyl-D-erythritol 4-phosphate + CTP + H(+) = 4-CDP-2-C-methyl-D-erythritol + diphosphate [RHEA:13429]
Step 5 of 6: (E)-4-hydroxy-3-methylbut-2-enyl-diphosphate synthase (flavodoxin) (EC 1.17.7.3). Genes: ispG (G3T37_03520, A0A7C9TQ00)
  (2E)-4-hydroxy-3-methylbut-2-enyl diphosphate + oxidized [flavodoxin] + H2O + 2 H(+) = 2-C-methyl-D-erythritol 2,4-cyclic diphosphate + reduced [flavodoxin] [RHEA:43604]
Step 6 of 6: 4-hydroxy-3-methylbut-2-enyl diphosphate reductase (EC 1.17.7.4). Genes: ispH (G3T37_04690, A0A7C9PM93)
  dimethylallyl diphosphate + 2 oxidized [2Fe-2S]-[ferredoxin] + H2O = (2E)-4-hydroxy-3-methylbut-2-enyl diphosphate + 2 reduced [2Fe-2S]-[ferredoxin] + 2 H(+) [RHEA:24825]
  isopentenyl diphosphate + 2 oxidized [2Fe-2S]-[ferredoxin] + H2O = (2E)-4-hydroxy-3-methylbut-2-enyl diphosphate + 2 reduced [2Fe-2S]-[ferredoxin] + 2 H(+) [RHEA:24488]
